Citric Acid Cycle in Syntrophomonas wolfei subsp wolfei str Goettingen G311
Subsystem of EMBL GEMs Syntrophomonas wolfei subsp wolfei str Goettingen G311, a genome-scale metabolic model of Syntrophomonas wolfei subsp wolfei str Goettingen G311. It holds 5 reactions and 3 genes.
The model file names no subsystems; reactions are grouped by the subsystem or pathway that their identifiers have in BiGG, VMH, KEGG or MetaCyc, so a group may be only a fragment of its pathway.

reaction | equation | compartment | EC | gene rule | PMID
Aconitase | Citrate <=> Isocitrate | cytosol | 4.2.1.3 | - | -
Isocitrate dehydrogenase (NADP) | Isocitrate + NADP+ <=> 2-Oxoglutarate + CO2 + NADPH | cytosol | 1.1.1.42 | WP_011639825.1 | -
Fumarase | Fumarate + H2O <=> L-Malate | cytosol | 4.2.1.2 | - | -
Malate dehydrogenase | L-Malate + NAD+ <=> H+ + NADH + Oxaloacetate | cytosol | 1.1.1.37 | WP_041427717.1 | -
Succinate dehydrogenase | FADH2 + Fumarate => FAD + Succinate | cytosol | 1.3.5.1 | WP_011640883.1 | -

Genes: WP_011639825.1, WP_041427717.1, WP_011640883.1